Oxidative phosphorylation in Umbelopsis vinacea

Class: Energy metabolism. Proteins placed by automatic annotation (unreviewed entries).

Member: cytochrome-c oxidase (EC 7.1.1.9). Genes: INT44_007861 (A0A8H7PDC9)
  4 Fe(II)-[cytochrome c] + O2 + 8 H(+)(in) = 4 Fe(III)-[cytochrome c] + 2 H2O + 4 H(+)(out) [RHEA:11436]
Other members. Genes: INT44_003316 (A0A8H7PTJ8), INT44_008442 (A0A8H7UH82)
